Clusters of the STRING functional association network
Organism: Methyloversatilis discipulorum
Each line gives the genes, then the name.

GCA_000527135_00538, GCA_000527135_01788, GCA_000527135_01930, GCA_000527135_01932, GCA_000527135_01933, GCA_000527135_01934, GCA_000527135_02409, GCA_000527135_02634, GCA_000527135_02635, GCA_000527135_03321, GCA_000527135_03924, GCA_000527135_03926, GCA_000527135_03927 -> Valine, leucine and isoleucine biosynthesis
GCA_000527135_01932, GCA_000527135_01933, GCA_000527135_01934, GCA_000527135_03924, GCA_000527135_03926, GCA_000527135_03927 -> Valine, leucine and isoleucine biosynthesis
GCA_000527135_00089, GCA_000527135_00117, GCA_000527135_00295, GCA_000527135_00542, GCA_000527135_00869, GCA_000527135_01095, GCA_000527135_01096, GCA_000527135_01416, GCA_000527135_01459, GCA_000527135_01612, GCA_000527135_01624, GCA_000527135_02418, GCA_000527135_02519, GCA_000527135_02600, GCA_000527135_02679, GCA_000527135_02762, GCA_000527135_02763, GCA_000527135_03039, GCA_000527135_03117, GCA_000527135_03371, GCA_000527135_03940 -> Sulfur amino acid metabolic process, and L-serine biosynthetic process
GCA_000527135_00117, GCA_000527135_00869, GCA_000527135_01459, GCA_000527135_02519, GCA_000527135_02600, GCA_000527135_02679, GCA_000527135_02762, GCA_000527135_02763, GCA_000527135_03039, GCA_000527135_03117, GCA_000527135_03940 -> Methionine metabolic process, and One-carbon metabolism
GCA_000527135_00869, GCA_000527135_02519, GCA_000527135_02600, GCA_000527135_02679, GCA_000527135_03117, GCA_000527135_03940 -> Homocysteine biosynthetic process, and One-carbon metabolism
GCA_000527135_00542, GCA_000527135_01095, GCA_000527135_01096, GCA_000527135_01416, GCA_000527135_01624, GCA_000527135_02418 -> L-serine biosynthetic process, and Pyridoxal-phosphate dependent enzyme
GCA_000527135_00038, GCA_000527135_00454, GCA_000527135_00523, GCA_000527135_00955, GCA_000527135_00967, GCA_000527135_00975, GCA_000527135_01127, GCA_000527135_01355, GCA_000527135_01620, GCA_000527135_01621, GCA_000527135_01622, GCA_000527135_01623, GCA_000527135_01834, GCA_000527135_01970, GCA_000527135_01971, GCA_000527135_01972, GCA_000527135_01973, GCA_000527135_01974, GCA_000527135_01975, GCA_000527135_01976, GCA_000527135_01977, GCA_000527135_01978, GCA_000527135_01979, GCA_000527135_01980, GCA_000527135_01984, GCA_000527135_01985, GCA_000527135_02340, GCA_000527135_02548, GCA_000527135_02549, GCA_000527135_02724, GCA_000527135_03239, GCA_000527135_03240, GCA_000527135_03689, GCA_000527135_03861, GCA_000527135_03862, GCA_000527135_03863, GCA_000527135_03932, GCA_000527135_03933, GCA_000527135_03934 -> Phenylalanine, tyrosine and tryptophan biosynthesis, and Histidine biosynthesis
GCA_000527135_00038, GCA_000527135_00955, GCA_000527135_00967, GCA_000527135_00975, GCA_000527135_01355, GCA_000527135_01620, GCA_000527135_01623, GCA_000527135_01834, GCA_000527135_02340, GCA_000527135_02724, GCA_000527135_03239, GCA_000527135_03240, GCA_000527135_03689, GCA_000527135_03861, GCA_000527135_03862, GCA_000527135_03863, GCA_000527135_03932, GCA_000527135_03933, GCA_000527135_03934 -> Aromatic amino acid family metabolic process
GCA_000527135_00955, GCA_000527135_00967, GCA_000527135_00975, GCA_000527135_01834, GCA_000527135_03861, GCA_000527135_03862, GCA_000527135_03863, GCA_000527135_03932, GCA_000527135_03933, GCA_000527135_03934 -> Tryptophan metabolic process
GCA_000527135_00955, GCA_000527135_03863, GCA_000527135_03932, GCA_000527135_03933, GCA_000527135_03934 -> Tryptophan biosynthesis
GCA_000527135_00038, GCA_000527135_01620, GCA_000527135_01623, GCA_000527135_02340, GCA_000527135_02724, GCA_000527135_03239, GCA_000527135_03240 -> Chorismate metabolic process
GCA_000527135_00188, GCA_000527135_00357, GCA_000527135_00528, GCA_000527135_00530, GCA_000527135_00531, GCA_000527135_00601, GCA_000527135_00605, GCA_000527135_00725, GCA_000527135_01074, GCA_000527135_01391, GCA_000527135_01411, GCA_000527135_01412, GCA_000527135_01603, GCA_000527135_01604, GCA_000527135_01618, GCA_000527135_01737, GCA_000527135_01738, GCA_000527135_01919, GCA_000527135_01922, GCA_000527135_02130, GCA_000527135_02131, GCA_000527135_02132, GCA_000527135_02134, GCA_000527135_02137, GCA_000527135_02138, GCA_000527135_02139, GCA_000527135_02140, GCA_000527135_02141, GCA_000527135_02142, GCA_000527135_02143, GCA_000527135_02144, GCA_000527135_02145, GCA_000527135_02146, GCA_000527135_02147, GCA_000527135_02148, GCA_000527135_02149, GCA_000527135_02150, GCA_000527135_02151, GCA_000527135_02153, GCA_000527135_02154, GCA_000527135_02156, GCA_000527135_02157, GCA_000527135_02158, GCA_000527135_02159, GCA_000527135_02162, GCA_000527135_02163, GCA_000527135_02164, GCA_000527135_02165, GCA_000527135_02166, GCA_000527135_02167, GCA_000527135_02168, GCA_000527135_02291, GCA_000527135_02863, GCA_000527135_03180, GCA_000527135_03181, GCA_000527135_03222, GCA_000527135_03505, GCA_000527135_03765 -> Structural constituent of ribosome
GCA_000527135_00523, GCA_000527135_01622, GCA_000527135_01974, GCA_000527135_01975, GCA_000527135_01976, GCA_000527135_01977, GCA_000527135_01978, GCA_000527135_01979, GCA_000527135_01984, GCA_000527135_01985, GCA_000527135_02548, GCA_000527135_02549 -> Histidine biosynthesis
GCA_000527135_01975, GCA_000527135_01977, GCA_000527135_01978, GCA_000527135_01984, GCA_000527135_01985, GCA_000527135_02548 -> Histidine biosynthesis
GCA_000527135_00188, GCA_000527135_00357, GCA_000527135_00528, GCA_000527135_00530, GCA_000527135_00531, GCA_000527135_00605, GCA_000527135_01074, GCA_000527135_01391, GCA_000527135_01411, GCA_000527135_01412, GCA_000527135_01603, GCA_000527135_01604, GCA_000527135_01618, GCA_000527135_01737, GCA_000527135_01738, GCA_000527135_01919, GCA_000527135_01922, GCA_000527135_02130, GCA_000527135_02132, GCA_000527135_02134, GCA_000527135_02137, GCA_000527135_02138, GCA_000527135_02139, GCA_000527135_02140, GCA_000527135_02141, GCA_000527135_02142, GCA_000527135_02143, GCA_000527135_02144, GCA_000527135_02145, GCA_000527135_02146, GCA_000527135_02147, GCA_000527135_02148, GCA_000527135_02149, GCA_000527135_02150, GCA_000527135_02151, GCA_000527135_02153, GCA_000527135_02154, GCA_000527135_02156, GCA_000527135_02157, GCA_000527135_02164, GCA_000527135_02165, GCA_000527135_02166, GCA_000527135_02167, GCA_000527135_02291, GCA_000527135_02863, GCA_000527135_03180, GCA_000527135_03181, GCA_000527135_03505 -> Structural constituent of ribosome
GCA_000527135_00109, GCA_000527135_00110, GCA_000527135_00115, GCA_000527135_00139, GCA_000527135_00145, GCA_000527135_00146, GCA_000527135_00196, GCA_000527135_00305, GCA_000527135_00327, GCA_000527135_00391, GCA_000527135_00429, GCA_000527135_00524, GCA_000527135_00541, GCA_000527135_00644, GCA_000527135_00645, GCA_000527135_00697, GCA_000527135_00717, GCA_000527135_00957, GCA_000527135_00991, GCA_000527135_01408, GCA_000527135_01409, GCA_000527135_01413, GCA_000527135_01414, GCA_000527135_01510, GCA_000527135_01521, GCA_000527135_01715, GCA_000527135_01716, GCA_000527135_01783, GCA_000527135_01856, GCA_000527135_01868, GCA_000527135_01884, GCA_000527135_01925, GCA_000527135_02009, GCA_000527135_02011, GCA_000527135_02048, GCA_000527135_02288, GCA_000527135_02425, GCA_000527135_02426, GCA_000527135_02427, GCA_000527135_02525, GCA_000527135_02715, GCA_000527135_02718, GCA_000527135_02719, GCA_000527135_02730, GCA_000527135_02731, GCA_000527135_02732, GCA_000527135_02734, GCA_000527135_02754, GCA_000527135_03097, GCA_000527135_03146, GCA_000527135_03221, GCA_000527135_03223, GCA_000527135_03554, GCA_000527135_03555, GCA_000527135_03633, GCA_000527135_03656, GCA_000527135_03870, GCA_000527135_03936, GCA_000527135_03939 -> Mixed, incl. Nucleoside monophosphate metabolic process, and Folic acid-containing compound metabolic process
GCA_000527135_00109, GCA_000527135_00110, GCA_000527135_00145, GCA_000527135_00146, GCA_000527135_00196, GCA_000527135_00327, GCA_000527135_00391, GCA_000527135_00524, GCA_000527135_00541, GCA_000527135_00644, GCA_000527135_00645, GCA_000527135_00697, GCA_000527135_00717, GCA_000527135_00957, GCA_000527135_01413, GCA_000527135_01414, GCA_000527135_01521, GCA_000527135_01783, GCA_000527135_01856, GCA_000527135_01868, GCA_000527135_01884, GCA_000527135_01925, GCA_000527135_02048, GCA_000527135_02525, GCA_000527135_02730, GCA_000527135_02731, GCA_000527135_02732, GCA_000527135_02754, GCA_000527135_03097, GCA_000527135_03146, GCA_000527135_03554, GCA_000527135_03555, GCA_000527135_03633, GCA_000527135_03656, GCA_000527135_03939 -> Ribonucleoside monophosphate metabolic process, and Domain in cystathionine beta-synthase and other proteins.
GCA_000527135_00109, GCA_000527135_00110, GCA_000527135_00327, GCA_000527135_00391, GCA_000527135_00644, GCA_000527135_00645, GCA_000527135_00697, GCA_000527135_01413, GCA_000527135_01414, GCA_000527135_01868, GCA_000527135_01925, GCA_000527135_02048, GCA_000527135_02525, GCA_000527135_02730, GCA_000527135_02731, GCA_000527135_02732, GCA_000527135_02754, GCA_000527135_03554, GCA_000527135_03555, GCA_000527135_03939 -> Ribonucleoside monophosphate biosynthetic process, and Dihydroorotase activity
GCA_000527135_00327, GCA_000527135_00391, GCA_000527135_00644, GCA_000527135_00645, GCA_000527135_01413, GCA_000527135_01414, GCA_000527135_01868, GCA_000527135_02048, GCA_000527135_03554, GCA_000527135_03555, GCA_000527135_03939 -> De novo IMP biosynthetic process
GCA_000527135_00391, GCA_000527135_01413, GCA_000527135_01868, GCA_000527135_03554, GCA_000527135_03555, GCA_000527135_03939 -> De novo IMP biosynthetic process
GCA_000527135_00528, GCA_000527135_00530, GCA_000527135_00531, GCA_000527135_00605, GCA_000527135_01603, GCA_000527135_01604, GCA_000527135_01618, GCA_000527135_01738, GCA_000527135_01919, GCA_000527135_02130, GCA_000527135_02132, GCA_000527135_02134, GCA_000527135_02137, GCA_000527135_02138, GCA_000527135_02139, GCA_000527135_02140, GCA_000527135_02141, GCA_000527135_02142, GCA_000527135_02143, GCA_000527135_02144, GCA_000527135_02145, GCA_000527135_02146, GCA_000527135_02147, GCA_000527135_02148, GCA_000527135_02149, GCA_000527135_02150, GCA_000527135_02151, GCA_000527135_02153, GCA_000527135_02154, GCA_000527135_02156, GCA_000527135_02164, GCA_000527135_02165, GCA_000527135_02166, GCA_000527135_02167, GCA_000527135_03180, GCA_000527135_03505 -> Structural constituent of ribosome
GCA_000527135_00109, GCA_000527135_00110, GCA_000527135_02730, GCA_000527135_02731, GCA_000527135_02732 -> Carbamoyl-phosphate synthase (glutamine-hydrolyzing) activity, and Dihydroorotase activity
GCA_000527135_00528, GCA_000527135_00530, GCA_000527135_00605, GCA_000527135_01738, GCA_000527135_01919, GCA_000527135_02130, GCA_000527135_02134, GCA_000527135_02137, GCA_000527135_02138, GCA_000527135_02139, GCA_000527135_02140, GCA_000527135_02141, GCA_000527135_02142, GCA_000527135_02143, GCA_000527135_02144, GCA_000527135_02145, GCA_000527135_02146, GCA_000527135_02147, GCA_000527135_02148, GCA_000527135_02149, GCA_000527135_02150, GCA_000527135_02151, GCA_000527135_02153, GCA_000527135_02154, GCA_000527135_02156, GCA_000527135_02164, GCA_000527135_02165, GCA_000527135_02166, GCA_000527135_02167, GCA_000527135_03180 -> Structural constituent of ribosome
GCA_000527135_00145, GCA_000527135_00146, GCA_000527135_00196, GCA_000527135_00524, GCA_000527135_00541, GCA_000527135_00717, GCA_000527135_00957, GCA_000527135_01521, GCA_000527135_01783, GCA_000527135_01856, GCA_000527135_03097, GCA_000527135_03146 -> Purine nucleoside monophosphate biosynthetic process, and Nucleotidase activity
GCA_000527135_00145, GCA_000527135_00146, GCA_000527135_00524, GCA_000527135_00717, GCA_000527135_00957, GCA_000527135_01521, GCA_000527135_01783 -> AMP metabolic process, and GMP biosynthetic process
GCA_000527135_00528, GCA_000527135_02130, GCA_000527135_02134, GCA_000527135_02137, GCA_000527135_02138, GCA_000527135_02139, GCA_000527135_02140, GCA_000527135_02141, GCA_000527135_02142, GCA_000527135_02143, GCA_000527135_02144, GCA_000527135_02145, GCA_000527135_02146, GCA_000527135_02148, GCA_000527135_02150, GCA_000527135_02151, GCA_000527135_02153, GCA_000527135_02154, GCA_000527135_02156, GCA_000527135_02165, GCA_000527135_02166, GCA_000527135_02167 -> rRNA binding
GCA_000527135_02130, GCA_000527135_02137, GCA_000527135_02138, GCA_000527135_02140, GCA_000527135_02141, GCA_000527135_02143, GCA_000527135_02144, GCA_000527135_02145, GCA_000527135_02146, GCA_000527135_02148, GCA_000527135_02150, GCA_000527135_02151, GCA_000527135_02153, GCA_000527135_02154, GCA_000527135_02156, GCA_000527135_02166, GCA_000527135_02167 -> rRNA-binding
GCA_000527135_00115, GCA_000527135_00139, GCA_000527135_00305, GCA_000527135_00429, GCA_000527135_00991, GCA_000527135_01408, GCA_000527135_01409, GCA_000527135_01510, GCA_000527135_01715, GCA_000527135_01716, GCA_000527135_02009, GCA_000527135_02011, GCA_000527135_02288, GCA_000527135_02425, GCA_000527135_02426, GCA_000527135_02427, GCA_000527135_02715, GCA_000527135_02718, GCA_000527135_02719, GCA_000527135_02734, GCA_000527135_03221, GCA_000527135_03223, GCA_000527135_03870, GCA_000527135_03936 -> Mixed, incl. Tetrahydrofolate biosynthetic process, and Riboflavin metabolic process
GCA_000527135_00305, GCA_000527135_00991, GCA_000527135_01408, GCA_000527135_01409, GCA_000527135_01510, GCA_000527135_01715, GCA_000527135_01716, GCA_000527135_02715, GCA_000527135_02718, GCA_000527135_02719, GCA_000527135_02734, GCA_000527135_03221, GCA_000527135_03223, GCA_000527135_03870, GCA_000527135_03936 -> Mixed, incl. Deoxyribonucleotide biosynthetic process, and ACT domain
GCA_000527135_01408, GCA_000527135_01409, GCA_000527135_02718, GCA_000527135_02719, GCA_000527135_03936 -> Pyrimidine deoxyribonucleoside triphosphate metabolic process, and Tetrahydrofolate biosynthetic process
GCA_000527135_00991, GCA_000527135_01510, GCA_000527135_01715, GCA_000527135_01716, GCA_000527135_02734, GCA_000527135_03221, GCA_000527135_03223 -> Ribonucleoside-diphosphate reductase activity, and ACT domain
GCA_000527135_00429, GCA_000527135_02011, GCA_000527135_02425, GCA_000527135_02426, GCA_000527135_02427 -> Riboflavin biosynthesis
GCA_000527135_00704, GCA_000527135_00706, GCA_000527135_00707, GCA_000527135_00708, GCA_000527135_00709 -> Lysine biosynthetic process, and protein-(glutamine-N5) methyltransferase activity
GCA_000527135_00102, GCA_000527135_00216, GCA_000527135_00293, GCA_000527135_00364, GCA_000527135_00554, GCA_000527135_01785, GCA_000527135_01786, GCA_000527135_01787, GCA_000527135_01789, GCA_000527135_01790, GCA_000527135_01791, GCA_000527135_02039, GCA_000527135_02428, GCA_000527135_02668, GCA_000527135_03257, GCA_000527135_03536, GCA_000527135_03700, GCA_000527135_03701, GCA_000527135_03702, GCA_000527135_03808 -> Mixed, incl. Pyridine nucleotide biosynthetic process, and NAD(P)+ transhydrogenase activity
GCA_000527135_00102, GCA_000527135_00216, GCA_000527135_00293, GCA_000527135_00364, GCA_000527135_00554, GCA_000527135_02039, GCA_000527135_02428, GCA_000527135_02668, GCA_000527135_03257, GCA_000527135_03536, GCA_000527135_03700, GCA_000527135_03701, GCA_000527135_03702, GCA_000527135_03808 -> Pyridine nucleotide biosynthetic process, and NAD(P)+ transhydrogenase activity
GCA_000527135_00216, GCA_000527135_02668, GCA_000527135_03700, GCA_000527135_03701, GCA_000527135_03702 -> NAD(P)+ transhydrogenase activity, and NAD biosynthetic process
GCA_000527135_00364, GCA_000527135_00554, GCA_000527135_03257, GCA_000527135_03536, GCA_000527135_03808 -> NAD biosynthetic process, and Probable molybdopterin binding domain
GCA_000527135_01785, GCA_000527135_01786, GCA_000527135_01787, GCA_000527135_01789, GCA_000527135_01790, GCA_000527135_01791 -> Mixed, incl. SnoaL-like domain, and NUDIX domain
GCA_000527135_00513, GCA_000527135_00517, GCA_000527135_00593, GCA_000527135_00594, GCA_000527135_00595, GCA_000527135_00596, GCA_000527135_00597, GCA_000527135_00598, GCA_000527135_00599, GCA_000527135_00713, GCA_000527135_00731, GCA_000527135_00838, GCA_000527135_01061, GCA_000527135_01619, GCA_000527135_01736, GCA_000527135_01771, GCA_000527135_01863, GCA_000527135_01915, GCA_000527135_01916, GCA_000527135_01917, GCA_000527135_02494, GCA_000527135_02733, GCA_000527135_03495, GCA_000527135_03496, GCA_000527135_03502, GCA_000527135_03941, GCA_000527135_03942 -> Mixed, incl. Isoprene biosynthesis, and rRNA pseudouridine synthesis
GCA_000527135_00513, GCA_000527135_00731, GCA_000527135_01061, GCA_000527135_01736, GCA_000527135_01771, GCA_000527135_01915, GCA_000527135_01916, GCA_000527135_01917, GCA_000527135_03502, GCA_000527135_03941, GCA_000527135_03942 -> Isoprene biosynthesis, and Polyprenyl synthetase
